A KEGG organism pathway
Organism: Xylanimonas cellulosilytica (Prokaryotes > Bacteria > Actinomycetota > Xylanimonas)
Genes are placed on KEGG's reference pathway by orthology. The organism may not use every step.

## Reactions
- 2-Oxo-2,3-dihydrofuran-5-acetate => 3-Oxoadipate. 2-Oxo-2,3-dihydrofuran-5-acetate + H2O <=> 3-Oxoadipate (R02991, EC 3.1.1.24). Catalysed by 3-oxoadipate enol-lactonase: Xcel_1764.
- Cyclohexane-1-carboxylate => trans-4-Hydroxycyclohexanecarboxylate. Cyclohexane-1-carboxylate + 2 Reduced ferredoxin + Oxygen + 2 H+ <=> trans-4-Hydroxycyclohexanecarboxylate + 2 Oxidized ferredoxin + H2O (R13327, EC 1.14.15.40). Catalysed by 3-phenylpropionate/trans-cinnamate dioxygenase ferredoxin reductase component: Xcel_0739, Xcel_3061.
- Catechol => 2-Hydroxymuconate semialdehyde. Catechol + Oxygen <=> 2-Hydroxymuconate semialdehyde (R00816, EC 1.13.11.2). Catalysed by catechol 2,3-dioxygenase: Xcel_0337.
- 3-Oxoadipyl-CoA => Succinyl-CoA + Acetyl-CoA. Succinyl-CoA + Acetyl-CoA <=> CoA + 3-Oxoadipyl-CoA (R00829, EC 2.3.1.16). Catalysed by acetyl-CoA acyltransferase: Xcel_1892.
- 3-Oxopimeloyl-CoA => Glutaryl-CoA. 3-Oxopimeloyl-CoA + CoA <=> Glutaryl-CoA + Acetyl-CoA (R05586, EC 2.3.1.16). Catalysed by acetyl-CoA acyltransferase: Xcel_1892.
- Glutaryl-CoA => Crotonoyl-CoA. Glutaryl-CoA + Electron-transferring flavoprotein <=> Crotonoyl-CoA + Reduced electron-transferring flavoprotein + CO2 (R02488, EC 1.3.8.6). Catalysed by glutaryl-CoA dehydrogenase: Xcel_0223.
- Acetoacetyl-CoA => Acetyl-CoA. 2 Acetyl-CoA <=> CoA + Acetoacetyl-CoA (R00238, EC 2.3.1.16, 2.3.1.9). Catalysed by acetyl-CoA C-acetyltransferase: Xcel_2107, Xcel_3073, Xcel_3113; acetyl-CoA acyltransferase: Xcel_1892.
- 3-Sulfocatechol => 2-Hydroxymuconate. 3-Sulfocatechol + Oxygen + H2O <=> 2-Hydroxymuconate + Sulfite (R07795, EC 1.13.11.2). Catalysed by catechol 2,3-dioxygenase: Xcel_0337.

The pathway described above: Benzoate degradation - Xylanimonas cellulosilytica
KEGG pathway xce00362
Class: Metabolism > Xenobiotics biodegradation and metabolism
